Organism: Mycolicibacterium phlei DSM 43239 = CCUG 21000. Proteins placed by automatic annotation (unreviewed entries).

Sub-pathway: protein N(6)-(lipoyl)lysine from octanoyl-[acyl-carrier-protein]
Step 1 of 2: lipoyl(octanoyl) transferase (EC 2.3.1.181). Genes: lipB (MPHL21000_09185, A0A5N5V992)
  octanoyl-[ACP] + L-lysyl-[protein] = N(6)-octanoyl-L-lysyl-[protein] + holo-[ACP] + H(+) [RHEA:17665]
Step 2 of 2: lipoyl synthase (EC 2.8.1.8). Genes: lipA (MPHL21000_09190, A0A5N5V8U6)
  [[Fe-S] cluster scaffold protein carrying a second [4Fe-4S](2+) cluster] + N(6)-octanoyl-L-lysyl-[protein] + 2 oxidized [2Fe-2S]-[ferredoxin] + 2 S-adenosyl-L-methionine + 4 H(+) = [[Fe-S] cluster scaffold protein] + N(6)-[(R)-dihydrolipoyl]-L-lysyl-[protein] + 4 Fe(3+) + 2 hydrogen sulfide + 2 5'-deoxyadenosine + 2 L-methionine + 2 reduced [2Fe-2S]-[ferredoxin] [RHEA:16585]

Pathway: protein lipoylation via endogenous pathway (protein modification) in Mycolicibacterium phlei DSM 43239 = CCUG 21000.
